Cofactor and Prosthetic Group Biosynthesis in Chlamydia avium 10DC88
Subsystem of EMBL GEMs Chlamydia avium 10DC88, a genome-scale metabolic model of Chlamydia avium 10DC88. It holds 49 reactions and 29 genes.
The model file names no subsystems; reactions are grouped by the subsystem or pathway that their identifiers have in BiGG, VMH, KEGG or MetaCyc, so a group may be only a fragment of its pathway.

reaction | equation | compartment | EC | gene rule | PMID
4HTHRK: 4-Hydroxy-L-threonine kinase | 4-Hydroxy-L-threonine + ATP -> ADP + H+ + O-Phospho-4-hydroxy-L-threonine | cytosol | 2.7.1 | - | -
OHPBAT: O-Phospho-4-hydroxy-L-threonine:2-oxoglutarate aminotransferase | L-Glutamate + 2-Oxo-3-hydroxy-4-phosphobutanoate <-> 2-Oxoglutarate + O-Phospho-4-hydroxy-L-threonine | cytosol | 2.6.1.52 | - | -
PDX5PS: Pyridoxine 5'-phosphate synthase | 1-deoxy-D-xylulose 5-phosphate + NAD+ + O-Phospho-4-hydroxy-L-threonine -> CO2 + H+ + 2 H2O + NADH + Pyridoxine 5'-phosphate + Phosphate | cytosol | - | - | -
PDX5PO2: Pyridoxine 5'-phosphate oxidase (anaerboic | NAD+ + Pyridoxine 5'-phosphate -> H+ + NADH + Pyridoxal 5'-phosphate | cytosol | - | - | -
BTS2: Biotin synthase (ala-L producing) | L-Cysteine + Dethiobiotin -> L-Alanine + Biotin + 2 H+ | cytosol | - | WP_038500654.1 | -
BTS3r: Biotin synthase | Dethiobiotin + 2 Sulfur <-> Biotin + Hydrogen sulfide | cytosol | 2.8.1.6 | - | -
BTS4: Biotin synthase | S-Adenosyl-L-methionine + Dethiobiotin + Sulfur -> Biotin + 5'-Deoxyadenosine + H+ + L-Methionine | cytosol | 2.8.1.6 | WP_038500654.1 | -
5DOAN: 5'-deoxyadenosine nuclosidase | 5'-Deoxyadenosine + H2O -> 5'-deoxyribose + Adenine | cytosol | - | - | -
DB4PS: 3,4-Dihydroxy-2-butanone-4-phosphate synthase | D-Ribulose 5-phosphate -> 3,4-dihydroxy-2-butanone 4-phosphate + Formate + H+ | cytosol | 4.1.99.12 | WP_038500865.1 | -
RBFSa: Riboflavin synthase | 4-(1-D-Ribitylamino)-5-aminouracil + 3,4-dihydroxy-2-butanone 4-phosphate -> 6,7-Dimethyl-8-(1-D-ribityl)lumazine + 2 H2O + Phosphate | cytosol | 2.5.1.78 | WP_038499985.1 or WP_038501311.1 | -
RBFSb: Riboflavin synthase | 2 6,7-Dimethyl-8-(1-D-ribityl)lumazine -> 4-(1-D-Ribitylamino)-5-aminouracil + Riboflavin | cytosol | 2.5.1.9 | WP_038501311.1 | -
RBFK: Riboflavin kinase | ATP + Riboflavin -> ADP + FMN + H+ | cytosol | 2.7.1.26 | WP_020356159.1 | -
FMNAT: FMN adenylyltransferase | ATP + FMN + H+ -> FAD + Diphosphate | cytosol | 2.7.7.2 | WP_020356159.1 | -
DHFR: Dihydrofolate reductase | 7,8-Dihydrofolate + H+ + NADPH <-> NADP+ + 5,6,7,8-Tetrahydrofolate | cytosol | 1.5.1.3 | WP_038500976.1 | -
DMPPS: 1-hydroxy-2-methyl-2-(E)-butenyl 4-diphosphate reductase (dmpp) | H+ + 1-hydroxy-2-methyl-2-(E)-butenyl 4-diphosphate + NADH -> Dimethylallyl diphosphate + H2O + NAD+ | cytosol | 1.17.1.2 | WP_038500316.1 or WP_038500689.1 | -
DMATT: Dimethylallyltranstransferase | Dimethylallyl diphosphate + Isopentenyl diphosphate -> Geranyl diphosphate + Diphosphate | cytosol | 2.5.1.1 | WP_020355701.1 | -
GRTT: Geranyltranstransferase | Geranyl diphosphate + Isopentenyl diphosphate -> Farnesyl diphosphate + Diphosphate | cytosol | 2.5.1.10 | WP_020355701.1 | -
OCTDPS: Octaprenyl pyrophosphate synthase | Farnesyl diphosphate + 5 Isopentenyl diphosphate -> All-trans-Octaprenyl diphosphate + 5 Diphosphate | cytosol | 2.5.1.90 | - | -
DHNAOT4: 1,4-dihydroxy-2-naphthoate octaprenyltransferase | 1,4-Dihydroxy-2-naphthoate + H+ + All-trans-Octaprenyl diphosphate -> 2-Demethylmenaquinol 8 + CO2 + Diphosphate | cytosol | 2.5.1.74 | WP_020356215.1 and WP_038500416.1 | -
AMMQLT8: S-adenosylmethione:2-demthylmenaquinole methyltransferase (menaquinone 8) | 2-Demethylmenaquinol 8 + S-Adenosyl-L-methionine -> S-Adenosyl-L-homocysteine + H+ + Menaquinol 8 | cytosol | 2.1.1.163 | WP_038501243.1 | -
DXPS: 1-deoxy-D-xylulose 5-phosphate synthase | Glyceraldehyde 3-phosphate + H+ + Pyruvate -> CO2 + 1-deoxy-D-xylulose 5-phosphate | cytosol | 2.2.1.7 | WP_038500113.1 | -
DXPRIi: 1-deoxy-D-xylulose reductoisomerase | 1-deoxy-D-xylulose 5-phosphate + H+ + NADPH -> 2-C-methyl-D-erythritol 4-phosphate + NADP+ | cytosol | 1.1.1.267 | WP_020356136.1 | -
MEPCT: 2-C-methyl-D-erythritol 4-phosphate cytidylyltransferase | 2-C-methyl-D-erythritol 4-phosphate + CTP + H+ -> 4-(cytidine 5'-diphospho)-2-C-methyl-D-erythritol + Diphosphate | cytosol | 2.7.7.60 | - | -
CDPMEK: 4-(cytidine 5'-diphospho)-2-C-methyl-D-erythritol kinase | 4-(cytidine 5'-diphospho)-2-C-methyl-D-erythritol + ATP -> 2-phospho-4-(cytidine 5'-diphospho)-2-C-methyl-D-erythritol + ADP + H+ | cytosol | 2.7.1.148 | WP_038500780.1 | -
MECDPS: 2-C-methyl-D-erythritol 2,4-cyclodiphosphate synthase | 2-phospho-4-(cytidine 5'-diphospho)-2-C-methyl-D-erythritol -> 2-C-methyl-D-erythritol 2,4-cyclodiphosphate + CMP | cytosol | 4.6.1.12 | WP_035392731.1 | -
E4PD: Erythrose 4-phosphate dehydrogenase | D-Erythrose 4-phosphate + H2O + NAD+ <-> 4-Phospho-D-erythronate + 2 H+ + NADH | cytosol | 1.2.1.72 | WP_020355821.1 | -
PERD: Erythronate 4-phosphate (4per) dehydrogenase | 4-Phospho-D-erythronate + NAD+ <-> H+ + NADH + 2-Oxo-3-hydroxy-4-phosphobutanoate | cytosol | 1.1.1.290 | - | -
GTHOr: Glutathione oxidoreductase | Oxidized glutathione + H+ + NADPH <-> 2 Reduced glutathione + NADP+ | cytosol | 1.8.1.7 | - | -
GTPCII2: GTP cyclohydrolase II (25drapp) | GTP + 3 H2O -> 2,5-Diamino-6-(ribosylamino)-4-(3H)-pyrimidinone 5'-phosphate + Formate + 2 H+ + Diphosphate | cytosol | 3.5.4.25 | WP_038500865.1 | -
DHPPDA2: Diaminohydroxyphosphoribosylaminopryrimidine deaminase (25drapp) | 2,5-Diamino-6-(ribosylamino)-4-(3H)-pyrimidinone 5'-phosphate + H+ + H2O -> 5-Amino-6-(5'-phosphoribosylamino)uracil + Ammonium | cytosol | 3.5.4.26 | WP_038500868.1 | -
APRAUR: 5-amino-6-(5-phosphoribosylamino)uracil reductase | 5-Amino-6-(5'-phosphoribosylamino)uracil + H+ + NADPH -> 5-Amino-6-(5'-phosphoribitylamino)uracil + NADP+ | cytosol | 1.1.1.193 | WP_038500868.1 | -
PMDPHT: Pyrimidine phosphatase | 5-Amino-6-(5'-phosphoribitylamino)uracil + H2O -> 4-(1-D-Ribitylamino)-5-aminouracil + Phosphate | cytosol | 3.1.3.- | - | -
IPDPS: 1-hydroxy-2-methyl-2-(E)-butenyl 4-diphosphate reductase (ipdp) | H+ + 1-hydroxy-2-methyl-2-(E)-butenyl 4-diphosphate + NADH -> H2O + Isopentenyl diphosphate + NAD+ | cytosol | 1.17.1.2 | WP_038500316.1 or WP_038500689.1 | -
NADDP: NAD diphosphatase | H2O + NAD+ -> AMP + 2 H+ + NMN | cytosol | 3.6.1.9 | WP_038500511.1 | -
NMNAT: Nicotinamide-nucleotide adenylyltransferase | ATP + H+ + NMN -> NAD+ + Diphosphate | cytosol | 2.7.7.18 | - | -
RNMK: Ribosylnicotinamide kinase | ATP + N Ribosylnicotinamide C11H15N2O5 -> ADP + H+ + NMN | cytosol | 2.7.1.22 | - | -
TMK: Thiamine kinase | ATP + Thiamin -> ADP + H+ + Thiamin monophosphate | cytosol | 2.7.1.89 | - | -
TMPK: Thiamine-phosphate kinase | ATP + Thiamin monophosphate -> ADP + Thiamine diphosphate | cytosol | 2.7.4.16 | - | -
CPPPGO: Coproporphyrinogen oxidase (O2 required) | Coproporphyrinogen III + 2 H+ + O2 -> 2 CO2 + 2 H2O + Protoporphyrinogen IX | cytosol | 1.3.3.3 | WP_038500247.1 | -
PPPGO: Protoporphyrinogen oxidase (aerobic) | 1.5 O2 + Protoporphyrinogen IX -> 3 H2O + Protoporphyrin | cytosol | 1.3.3.4 | WP_038500568.1 | -
FCLT: Ferrochelatase | Fe2+ + Protoporphyrin -> 2 H+ + Protoheme | cytosol | 4.99.1.1 | WP_020355843.1 | -
CPPPGO2: Oxygen Independent coproporphyrinogen-III oxidase | 2 S-Adenosyl-L-methionine + Coproporphyrinogen III -> 2 CO2 + 2 5'-Deoxyadenosine + 2 L-Methionine + Protoporphyrinogen IX | cytosol | 1.3.99.22 | WP_038500846.1 | -
G1SAT: Glutamate-1-semialdehyde aminotransferase | L-Glutamate 1-semialdehyde <-> 5-Amino-4-oxopentanoate | cytosol | 5.4.3.8 | WP_038500529.1 | -
PPBNGS: Porphobilinogen synthase | 2 5-Amino-4-oxopentanoate -> H+ + 2 H2O + Porphobilinogen | cytosol | 4.2.1.24 | WP_038501004.1 | -
HMBS: Hydroxymethylbilane synthase | H2O + 4 Porphobilinogen -> Hydroxymethylbilane + 4 Ammonium | cytosol | 4.3.1.8 | WP_038500153.1 | -
UPP3S: Uroporphyrinogen-III synthase | Hydroxymethylbilane -> H2O + Uroporphyrinogen III | cytosol | 4.2.1.75 | - | -
UPPDC1: Uroporphyrinogen decarboxylase (uroporphyrinogen III) | 4 H+ + Uroporphyrinogen III -> 4 CO2 + Coproporphyrinogen III | cytosol | 4.1.1.37 | WP_020359139.1 | -
GLUTRR: Glutamyl-tRNA reductase | L-Glutamyl-tRNA(Glu) + H+ + NADPH -> L-Glutamate 1-semialdehyde + NADP+ + TRNA (Glu) | cytosol | 1.2.1.70 | WP_038501049.1 | -
GLUTRS: Glutamyl-tRNA synthetase | ATP + L-Glutamate + TRNA (Glu) -> AMP + L-Glutamyl-tRNA(Glu) + Diphosphate | cytosol | 6.1.1.24 | WP_038499947.1 | -

Genes: WP_038501243.1, WP_038500868.1, WP_038500654.1, WP_038500780.1, WP_038500247.1, WP_038500846.1, WP_038500865.1, WP_038500976.1, WP_020356215.1, WP_038500416.1, WP_020355701.1, WP_038500316.1, WP_038500689.1, WP_020356136.1, WP_038500113.1, WP_020355821.1, WP_020355843.1, WP_020356159.1, WP_038500529.1, WP_038501049.1, WP_038499947.1, WP_038500153.1, WP_035392731.1, WP_038500511.1, WP_038501004.1, WP_038500568.1, WP_038499985.1, WP_038501311.1, WP_020359139.1